Tetrahydrofolate biosynthesis in Gluconacetobacter aggeris

Class: Cofactor biosynthesis. Proteins placed by automatic annotation (unreviewed entries).

Sub-pathway: 2-amino-4-hydroxy-6-hydroxymethyl-7,8-dihydropteridine diphosphate from 7,8-dihydroneopterin triphosphate
Step 3 of 4: dihydroneopterin aldolase (EC 4.1.2.25). Genes: folB (HLH36_03255, A0A7W4NVA4)
  7,8-dihydroneopterin = 6-hydroxymethyl-7,8-dihydropterin + glycolaldehyde [RHEA:10540]

Sub-pathway: 7,8-dihydrofolate from 2-amino-4-hydroxy-6-hydroxymethyl-7,8-dihydropteridine diphosphate and 4-aminobenzoate
Step 1 of 2: dihydropteroate synthase (EC 2.5.1.15). Genes: folP (HLH36_11470, A0A7W4ITV4)
  (7,8-dihydropterin-6-yl)methyl diphosphate + 4-aminobenzoate = 7,8-dihydropteroate + diphosphate [RHEA:19949]

Not placed at a step:
Other members. Genes: folK (HLH36_08560, A0A7W4ISR2)
